Pathway: Glycerophospholipid metabolism - Bacteroides salyersiae
KEGG pathway bsal00564
Organism: Bacteroides salyersiae (Prokaryotes > Bacteria > Bacteroidota > Bacteroides)
The steps and any description are KEGG's general ones. This genome's genes are matched to them by orthology.
Only part of this genome's gene assignments is listed here.
Class: Metabolism > Lipid metabolism

Phosphatidylethanolamine (PE) biosynthesis, PA => PS => PE (module M00093, complete in this genome):
1) Phosphatidate => CDP-diacylglycerol. CTP + Phosphatidate <=> Diphosphate + CDP-diacylglycerol (R01799, EC 2.7.7.41). Catalysed by phosphatidate cytidylyltransferase: K6V25_07920.
2) CDP-diacylglycerol => Phosphatidylserine. CDP-diacylglycerol + L-Serine <=> CMP + Phosphatidylserine (R01800, EC 2.7.8.8). Catalysed by CDP-diacylglycerol---serine O-phosphatidyltransferase: pssA (K6V25_07660).
3) Phosphatidylserine => Phosphatidylethanolamine. Phosphatidylserine <=> Phosphatidylethanolamine + CO2 (R02055, EC 4.1.1.65). Catalysed by phosphatidylserine decarboxylase: K6V25_07665.

Further reactions:
* 1,2-Diacyl-sn-glycerol => Phosphatidate. ATP + 1,2-Diacyl-sn-glycerol <=> ADP + Phosphatidate (R02240, EC 2.7.1.107). Catalysed by diacylglycerol kinase (ATP): K6V25_13860.
* sn-Glycero-3-phosphocholine => sn-Glycerol 3-phosphate + Choline. sn-Glycero-3-phosphocholine + H2O <=> Choline + sn-Glycerol 3-phosphate (R01030, EC 3.1.4.46). Catalysed by glycerophosphoryl diester phosphodiesterase: K6V25_04140, K6V25_12800.
* sn-Glycerol 3-phosphate <=> Glycerone phosphate. sn-Glycerol 3-phosphate + NAD+ <=> Glycerone phosphate + NADH + H+ (R00842, EC 1.1.1.94). Catalysed by glycerol-3-phosphate dehydrogenase (NAD(P)+): K6V25_20880.
* 1-Acyl-sn-glycerol 3-phosphate => Phosphatidate. Phosphatidate + CoA <=> 1-Acyl-sn-glycerol 3-phosphate + Acyl-CoA (R02241, EC 2.3.1.51). Catalysed by 1-acyl-sn-glycerol-3-phosphate acyltransferase: K6V25_11640.
* sn-Glycerol 3-phosphate <=> Glycerone phosphate. sn-Glycerol 3-phosphate + NADP+ <=> Glycerone phosphate + NADPH + H+ (R00844, EC 1.1.1.94). Catalysed by glycerol-3-phosphate dehydrogenase (NAD(P)+): K6V25_20880.
* sn-Glycero-3-phosphoethanolamine => Ethanolamine + sn-Glycerol 3-phosphate. sn-Glycero-3-phosphoethanolamine + H2O <=> Ethanolamine + sn-Glycerol 3-phosphate (R01470, EC 3.1.4.46). Catalysed by glycerophosphoryl diester phosphodiesterase: K6V25_04140, K6V25_12800.
* Phosphatidylglycerol => Cardiolipin. 2 Phosphatidylglycerol <=> Cardiolipin + Glycerol (R07390, EC 2.7.8.-). Catalysed by cardiolipin synthase A/B: cls (K6V25_07800), cls (K6V25_20610).

Modules complete in this genome:
* Phosphatidylethanolamine (PE) biosynthesis, PA => PS => PE (M00093)
